MapMan bin: Vesicle trafficking > post-Golgi trafficking > clathrin coated vesicle (CCV) machinery > CCV accessory factor activities > regulatory protein (MTV1)
Species: Anthoceros agrestis
Database: MapMan bin assignment (PLAZA 5.0)
Identifier: 22.3.1.8.3
Parent bin: Vesicle trafficking > post-Golgi trafficking > clathrin coated vesicle (CCV) machinery > CCV accessory factor activities

Genes assigned to this bin (1):
- AagrBONN_evm.TU.Sc2ySwM_362.567
